# Ascorbate and aldarate metabolism - Candidatus Fukatsuia symbiotica
KEGG pathway fsm00053
Organism: Candidatus Fukatsuia symbiotica (Prokaryotes > Bacteria > Enterobacteria > Fukatsuia)
The steps and any description are KEGG's general ones. This genome's genes are matched to them by orthology.
Class: Metabolism > Carbohydrate metabolism

## Reactions
UDP-glucose => UDP-glucuronate. UDP-glucose + H2O + 2 NAD+ <=> UDP-glucuronate + 2 NADH + 2 H+ (R00286, EC 1.1.1.22). Catalysed by UDPglucose 6-dehydrogenase: CCS41_00765.
Ascorbate => L-Ascorbate 6-phosphate. Protein N(pi)-phospho-L-histidine + Ascorbate <=> Protein histidine + L-Ascorbate 6-phosphate (R07671, EC 2.7.1.194). Catalysed by ascorbate PTS system EIIA or EIIAB component: cmtB (CCS41_13375); ascorbate PTS system EIIB component: CCS41_13380; ascorbate PTS system EIIC component: CCS41_13385.
